A KEGG organism pathway
Organism: Megasphaera stantonii (Prokaryotes > Bacteria > other Bacillota > Megasphaera)
Projected from a reference pathway through KEGG orthologs, so not all of it need apply to this organism.

Interactions and regulation (reference wiring, genes placed by orthology)
  Key: -> activation, -| inhibition, => induced expression, =| repressed expression, --- binding, -+- dissociation, ..> indirect effect, -/- lost interaction, ... state change.
  Oxygen -> DKB62_05075 [ciaH]

Genes
  trpE (DKB62_05010): anthranilate synthase component I [K01657; EC 4.1.3.27]
  DKB62_05005: aminodeoxychorismate/anthranilate synthase component II [K01658; EC 4.1.3.27]
  DKB62_04185: 3-deoxy-7-phosphoheptulonate synthase [K01626; EC 2.5.1.54]
  DKB62_01230: conjugal transfer protein TrbB [K20527; EC 7.4.2.8]
  DKB62_01235: conjugal transfer protein TrbC [K20528]
  DKB62_01240: conjugal transfer protein TrbD [K20529]
  DKB62_01245: conjugal transfer protein TrbE [K20530; EC 7.4.2.8]
  DKB62_01255: hypothetical protein [K20266]
  trbL (DKB62_01260): P-type conjugative transfer protein TrbL [K07344]
  DKB62_01205: conjugal transfer protein TrbF [K20531]
  DKB62_01210: conjugal transfer protein TrbG [K20532]
  DKB62_01215: conjugal transfer protein TrbI [K20533]
  DKB62_06605: ethanolamine utilization protein EutJ [K01999]
  DKB62_07085: amino acid/amide ABC transporter substrate-binding protein [K01999]
  DKB62_06625: branched-chain amino acid ABC transporter permease [K01997]
  DKB62_06620: branched-chain amino acid ABC transporter permease [K01998]
  livG (DKB62_06615): ABC transporter ATP-binding protein [K01995]
  DKB62_06610: ABC transporter ATP-binding protein [K01996]
  DKB62_10340: AMP-binding protein [K01897; EC 6.2.1.3]
  DKB62_07615: AMP-binding protein [K01897; EC 6.2.1.3]
  ribD (DKB62_00430): bifunctional diaminohydroxyphosphoribosylaminopyrimidine deaminase/5-amino-6-(5-phosphoribosylamino)uracil reductase RibD [K11752; EC 3.5.4.26, 1.1.1.193]
  DKB62_05075: sensor histidine kinase [K14982; EC 2.7.13.3]
  DKB62_06025: peptide ABC transporter substrate-binding protein [K15580]
  DKB62_06045: ABC transporter permease [K15581]
  DKB62_06040: ABC transporter permease [K15582]
  DKB62_06035: ABC transporter ATP-binding protein [K15583]
  DKB62_06030: ABC transporter ATP-binding protein [K10823]
  DKB62_10280: ABC transporter substrate-binding protein [K02035]
  DKB62_10270: ABC transporter permease [K02033]
  DKB62_10285: ABC transporter ATP-binding protein [K02031]
  DKB62_10290: ABC transporter ATP-binding protein [K02032]
  DKB62_06750: membrane protein insertase YidC [K03217]
  secE (DKB62_07820): preprotein translocase subunit SecE [K03073]
  secG (DKB62_10710): preprotein translocase subunit SecG [K03075]
  DKB62_03820: preprotein translocase subunit SecY [K03076]
  yajC (DKB62_02880): preprotein translocase subunit YajC [K03210]
  DKB62_11570: preprotein translocase subunit SecA [K03070; EC 7.4.2.8]
  DKB62_11480: signal recognition particle-docking protein FtsY [K03110]
  DKB62_11130: signal recognition particle protein [K03106; EC 3.6.5.4]

Name of this pathway: Quorum sensing - Megasphaera stantonii
KEGG pathway meg02024
Class: Cellular Processes > Cellular community - prokaryotes
